Organism: Daucus carota
Source: MapMan bin assignment (PLAZA 5.0)

Aldehyde decarbonylase component (6):
DCAR_029345, DCAR_029346, DCAR_029349, DCAR_015766, DCAR_025018, DCAR_029533

Aldehyde-generating component (6):
DCAR_009898 DCAR_016321 DCAR_017940 DCAR_021379 DCAR_021381 DCAR_014721

Electron supply module (9):
DCAR_022120 DCAR_014554 DCAR_020640 DCAR_030048 DCAR_026604 DCAR_010579 DCAR_006985 DCAR_020352 DCAR_004719

MapMan bin: Cell wall organisation > cutin and suberin > cuticular lipid formation > alkane-forming pathway > CER1-CER3 alkane-forming complex
Identifier: 21.9.1.7.1
Parent bin: Cell wall organisation > cutin and suberin > cuticular lipid formation > alkane-forming pathway
Child terms with annotated genes: Cell wall organisation > cutin and suberin > cuticular lipid formation > alkane-forming pathway > CER1-CER3 alkane-forming complex > aldehyde decarbonylase component CER1 (6); Cell wall organisation > cutin and suberin > cuticular lipid formation > alkane-forming pathway > CER1-CER3 alkane-forming complex > aldehyde-generating component CER3 (6); Cell wall organisation > cutin and suberin > cuticular lipid formation > alkane-forming pathway > CER1-CER3 alkane-forming complex > electron supply module (9)
